Organism: Prevotella corporis. Proteins placed by automatic annotation (unreviewed entries).

Sub-pathway: lipid IV(A) from (3R)-3-hydroxytetradecanoyl-[acyl-carrier-protein] and UDP-N-acetyl-alpha-D-glucosamine
Step 2 of 6: UDP-3-O-acyl-N-acetylglucosamine deacetylase (EC 3.5.1.108). Genes: lpxC (HMPREF3226_00363, A0A133QL78)
  a UDP-3-O-[(3R)-3-hydroxyacyl]-N-acetyl-alpha-D-glucosamine + H2O = a UDP-3-O-[(3R)-3-hydroxyacyl]-alpha-D-glucosamine + acetate [RHEA:67816]
Step 6 of 6: tetraacyldisaccharide 4'-kinase (EC 2.7.1.130). Genes: lpxK (HMPREF3226_01125, A0A133QAX5)
  a lipid A disaccharide + ATP = a lipid IVA + ADP + H(+) [RHEA:67840]

Pathway: lipid IV(A) biosynthesis (glycolipid biosynthesis) in Prevotella corporis.
